Lipids in Brevibacterium yomogidense B Co 03 10
Subsystem of EMBL GEMs Brevibacterium yomogidense B Co 03 10, a genome-scale metabolic model of Brevibacterium yomogidense B Co 03 10. It holds 5 reactions and 4 genes.
The model file names no subsystems; reactions are grouped by the subsystem or pathway that their identifiers have in BiGG, VMH, KEGG or MetaCyc, so a group may be only a fragment of its pathway.

- Acetyl-CoA + Decanoyl CoA <=> 3-Oxododecanoyl-CoA + CoA in the cytosol. Acetyl CoA C acyltransferase  decanoyl CoA (EC 2.3.1.16), no gene assigned.
- Acetyl-CoA + Dodecanoyl CoA n C120CoA <=> 3-Oxotetradecanoyl-CoA + CoA in the cytosol. Acetyl CoA C acyltransferase  dodecanoyl CoA, no gene assigned.
- O2 + 2 2-Methylbutanoyl-CoA => 2 H2O + 2 Trans-2-Methylbut-2-enoyl-CoA in the cytosol. Acyl CoA dehydrogenase  2 methylbutnoyl CoA (EC 1.3.99.2), encoded by WP_087006358.1 or WP_087006666.1.
- NAD+ + Decanoyl CoA <=> Trans-Dec-2-enoyl-CoA + H+ + NADH in the cytosol. Acyl CoA dehydrogenase  decanoyl CoA (EC 1.1.1, 1.3.99.3), encoded by WP_087003069.1 or WP_087009276.1.
- NAD+ + Dodecanoyl CoA n C120CoA <=> H+ + NADH + Trans Dodec 2 enoyl CoA in the cytosol. Acyl CoA dehydrogenase  dodecanoyl CoA, encoded by WP_087003069.1 or WP_087009276.1.

Genes: WP_087006358.1, WP_087006666.1, WP_087003069.1, WP_087009276.1